CTP biosynthesis via de novo pathway in Tupaia belangeri chinensis

Class: Pyrimidine metabolism. Proteins placed by automatic annotation (unreviewed entries).

Sub-pathway: CTP from UDP
Step 2 of 2: CTP synthase (glutamine hydrolyzing) (EC 6.3.4.2). Genes: TREES_T100005608 (L9JDQ8)
  UTP + L-glutamine + ATP + H2O = CTP + L-glutamate + ADP + phosphate + 2 H(+) [RHEA:26426]
